TRNA-queuosine biosynthesis in Allorhodopirellula solitaria

Class: tRNA modification. Proteins placed by automatic annotation (unreviewed entries).

Member: preQ1 synthase (EC 1.7.1.13). Genes: queF (CA85_33510, A0A5C5XP68)
  7-aminomethyl-7-carbaguanine + 2 NADP(+) = 7-cyano-7-carbaguanine + 2 NADPH + 3 H(+) [RHEA:13409]
Member: tRNA-guanosine(34) preQ1 transglycosylase (EC 2.4.2.29). Genes: tgt_1 (CA85_38590, A0A5C5XA19)
  7-aminomethyl-7-carbaguanine + guanosine(34) in tRNA = 7-aminomethyl-7-carbaguanosine(34) in tRNA + guanine [RHEA:24104]
Member: S-adenosylmethionine:tRNA ribosyltransferase-isomerase (EC 2.4.99.17). Genes: queA (CA85_29450, A0A5C5XUL3)
  7-aminomethyl-7-carbaguanosine(34) in tRNA + S-adenosyl-L-methionine = epoxyqueuosine(34) in tRNA + adenine + L-methionine + 2 H(+) [RHEA:32155]
